Phytohormone action > signalling peptides > CRP (cysteine-rich-peptide) category > RALF/RALFL-peptide activity > RALF-peptide receptor (CrRLK1L)
Beta vulgaris subsp. vulgaris, MapMan bin assignment (MapMan store resource 534)

Identifier: 11.10.2.4.2
Parent bin: Phytohormone action > signalling peptides > CRP (cysteine-rich-peptide) category > RALF/RALFL-peptide activity

Genes assigned to this bin (13):
bv2_027900_dprt bv7_174790_eqkf bv3_053500_xwyt bv4_087260_yeqh bv2_027930_thkq bv3_061150_mgpz bv2_027950_jjqx bv1_008200_sgzq bv2_027970_zpyw bv9_217010_ehmr bv2_036910_pgri bv5_114170_mziy bv7_162840_npek
